One subsystem of EMBL GEMs Kibdelosporangium phytohabitans KLBMP1111, a genome-scale metabolic model of Kibdelosporangium phytohabitans KLBMP1111: 7 reactions and 1 gene.
The model file names no subsystems; reactions are grouped by the subsystem or pathway that their identifiers have in BiGG, VMH, KEGG or MetaCyc, so a group may be only a fragment of its pathway.

reaction | equation | compartment | EC | gene rule | PMID
FMN dependent monooxygenase  ethanesulfonate | O2 + Ethanesulfonate + Flavin mononucleotide reduced -> Acetaldehyde + FMN + H+ + H2O + Sulfite | cytosol | - | WP_054296125.1 | -
FmnRD dependent monooxygenase  methanesulfonate | Methanesulfonate + O2 + Flavin mononucleotide reduced -> Formaldehyde + FMN + H+ + H2O + Sulfite | cytosol | - | WP_054296125.1 | -
FMN dependent monooxygenase  butanesulfonate | O2 + Butanesulfonate + Flavin mononucleotide reduced -> Butanal + FMN + H+ + H2O + Sulfite | cytosol | - | WP_054296125.1 | -
FMN dependent monooxygenase  hexanesulfonate | O2 + Flavin mononucleotide reduced + Hexanesulfonate -> FMN + H+ + H2O + Sulfite + Hexanal | cytosol | - | WP_054296125.1 | -
FMN dependent monooxygenase  taurine | O2 + Taurine + Flavin mononucleotide reduced -> FMN + H+ + H2O + Sulfite + Aminoacetaldehyde | cytosol | - | WP_054296125.1 | -
FMN dependent monooxygenase  sulfoacetate | O2 + Flavin mononucleotide reduced + Sulfoacetate -> FMN + Glyoxylate + H+ + H2O + Sulfite | cytosol | - | WP_054296125.1 | -
FMN dependent monooxygenase  isethionate | O2 + Flavin mononucleotide reduced + Isethionate -> FMN + Glycolaldehyde + H+ + H2O + Sulfite | cytosol | - | WP_054296125.1 | -

Subsystem: Phosphate and sulfur